Methylglyoxal Metabolism in Hahella chejuensis KCTC 2396
Subsystem of EMBL GEMs Hahella chejuensis KCTC 2396, a genome-scale metabolic model of Hahella chejuensis KCTC 2396. It holds 4 reactions and 5 genes.
The model file names no subsystems; reactions are grouped by the subsystem or pathway that their identifiers have in BiGG, VMH, KEGG or MetaCyc, so a group may be only a fragment of its pathway.

reaction | equation | compartment | EC | gene rule | PMID
Lacaldehyde reductase (R-propane-1,2-diol forming) | H+ + D-Lactaldehyde + NADH <-> (R)-Propane-1,2-diol + NAD+ | cytosol | 1.1.1.77 | - | -
Methylglyoxal synthase | Dihydroxyacetone phosphate -> Methylglyoxal + Phosphate | cytosol | 4.2.3.3 | WP_011396020.1 (can also be spontaneous) | -
Aldose reductase (methylglyoxal) | H+ + Methylglyoxal + NADPH -> Acetol + NADP+ | cytosol | 1.1.1.- | WP_011394422.1 or WP_011395665.1 | -
Lactoylglutathione lyase | Reduced glutathione + Methylglyoxal -> (R)-S-Lactoylglutathione | cytosol | 4.4.1.5 | WP_011398364.1 or WP_011399533.1 | -

Genes: WP_011394422.1, WP_011395665.1, WP_011398364.1, WP_011399533.1, WP_011396020.1